Organism: Paenirhizobium naphthalenivorans. Proteins placed by automatic annotation (unreviewed entries).

Sub-pathway: L-glutamate from L-proline
Step 2 of 2: L-glutamate gamma-semialdehyde dehydrogenase (EC 1.2.1.88); proline dehydrogenase (EC 1.5.5.2). Genes: putA (RNA01_09310, A0A512HEW5)
  L-glutamate 5-semialdehyde + NAD(+) + H2O = L-glutamate + NADH + 2 H(+) [RHEA:30235]
  L-proline + a quinone = (S)-1-pyrroline-5-carboxylate + a quinol + H(+) [RHEA:23784]

Pathway: L-proline degradation into L-glutamate (amino-acid degradation) in Paenirhizobium naphthalenivorans.
